Ubiquinone and other terpenoid-quinone biosynthesis in Enterococcus sp C1
Subsystem of AGORA2 Enterococcus sp C1, a genome-scale metabolic model of Enterococcus sp C1, version 2.01. It holds 14 reactions and 6 genes.

1. isochorismate synthase, EC 5.4.99.6
   chorismate <-> Isochorismate  (cytosol)
   Genes: YS9_RS12545 or YS9_RS12545
   MetaNetX MNXR3070

2. 2-succinyl-5-enolpyruvyl-6-hydroxy-3-cyclohexene-1-carboxylic-acid synthase, EC 2.2.1.9
   2-Oxoglutarate + H+ + Isochorismate -> 2-Succinyl-5-enolpyruvyl-6-hydroxy-3-cyclohexene-1-carboxylate + CO2  (cytosol)
   Genes: YS9_RS12550
   MetaNetX MNXR57284

3. 2-succinyl-6-hydroxy-2,4-cyclohexadiene-1-carboxylate synthase, EC 4.2.99.20
   2-Succinyl-5-enolpyruvyl-6-hydroxy-3-cyclohexene-1-carboxylate -> 2-Succinyl-6-hydroxy-2,4-cyclohexadiene-1-carboxylate + Pyruvate  (cytosol)
   Genes: YS9_RS12555
   MetaNetX MNXR57288

4. O-succinylbenzoate-CoA synthase, EC 4.2.1.-
   2-Succinyl-6-hydroxy-2,4-cyclohexadiene-1-carboxylate -> H2O + o-Succinylbenzoate  (cytosol)
   Genes: YS9_RS12560
   MetaNetX MNXR4945

5. o-succinylbenzoate-CoA ligase, EC 6.2.1.26
   ATP + CoA + o-Succinylbenzoate -> AMP + Diphosphate + O-Succinylbenzoyl-CoA  (cytosol)
   Genes: YS9_RS12540
   MetaNetX MNXR4944

6. 1,4-dihydroxy-2-naphthoyl-CoA synthase
   H+ + O-Succinylbenzoyl-CoA -> 1,4-Dihydroxy-2-naphthoyl-CoA + H2O  (cytosol)
   Genes: YS9_RS12535

7. naphthoate synthase, EC 4.1.3.36
   O-Succinylbenzoyl-CoA -> CoA + 1,4-Dihydroxy-2-naphthoate  (cytosol)
   Genes: YS9_RS12535
   MetaNetX MNXR3857

8. 1,4-dihydroxy-2-naphthoate octaprenyltransferase, EC 2.5.1.74
   1,4-Dihydroxy-2-naphthoate + H+ + all-trans-Octaprenyl diphosphate -> 2-Demethylmenaquinol 8 + CO2 + Diphosphate  (cytosol)
   MetaNetX MNXR55224

9. S-adenosylmethione:2-demthylmenaquinole methyltransferase (menaquinone 8), EC 2.1.1.163
   2-Demethylmenaquinol 8 + S-Adenosyl-L-methionine -> S-Adenosyl-L-homocysteine + H+ + Menaquinol 8  (cytosol)
   MetaNetX MNXR710

10. 2-octaprenyl-6-methoxyphenol hydroxylase (anaerobic), EC 1.14.13.-
   2-Octaprenyl-6-methoxyphenol + 2 ATP + 3 H2O + NAD+ -> 2-Octaprenyl-6-methoxy-1,4-benzoquinol + 2 ADP + 3 H+ + NADH + 2 phosphate  (cytosol)

11. 2-Octaprenyl-6-methoxy-benzoquinol methylase, EC 2.1.1.201
   2-Octaprenyl-6-methoxy-1,4-benzoquinol + S-Adenosyl-L-methionine -> 2-Octaprenyl-3-methyl-6-methoxy- 1,4-benzoquinol + S-Adenosyl-L-homocysteine + H+  (cytosol)
   MetaNetX MNXR69584

12. 2-Octaprenyl-3-methyl-6-methoxy-1,4-benzoquinol hydroxylase (anaerobic), EC 1.14.13.-
   2-Octaprenyl-3-methyl-6-methoxy- 1,4-benzoquinol + 2 ATP + 3 H2O + NAD+ -> 2-Octaprenyl-3-methyl-5-hydroxy-6-methoxy-1,4-benzoquinol + 2 ADP + 3 H+ + NADH + 2 phosphate  (cytosol)
   MetaNetX MNXR69587

13. 3-Dimethylubiquinonol 3-methyltransferase, EC 2.1.1.64
   2-Octaprenyl-3-methyl-5-hydroxy-6-methoxy-1,4-benzoquinol + S-Adenosyl-L-methionine -> S-Adenosyl-L-homocysteine + H+ + Ubiquinol-8  (cytosol)
   MetaNetX MNXR1632

14. 2-Octaprenylphenol hydroxylase (anaerobic)
   2-Octaprenylphenol + 2 ATP + 3 H2O + NAD+ -> 2-Octaprenyl-6-hydroxyphenol + 2 ADP + 3 H+ + NADH + 2 phosphate  (cytosol)
   MetaNetX MNXR3981